Pathway: Valine, leucine and isoleucine biosynthesis - Cellulomonas fengjieae
KEGG pathway cfen00290
Organism: Cellulomonas fengjieae (Prokaryotes > Bacteria > Actinomycetota > Cellulomonas)
Projected from a reference pathway through KEGG orthologs, so not all of it need apply to this organism.
Class: Metabolism > Amino acid metabolism

[Valine/isoleucine biosynthesis, pyruvate => valine / 2-oxobutanoate => isoleucine (module M00019, complete in this genome)]
(1) Pyruvate => (S)-2-Acetolactate. (S)-2-Acetolactate + CO2 <=> 2 Pyruvate (R00226, EC 2.2.1.6). Catalysed by acetolactate synthase I/II/III large subunit: KG102_04485, KG102_08665; acetolactate synthase I/III small subunit: ilvN (KG102_04490).
(2) (S)-2-Acetolactate <=> 3-Hydroxy-3-methyl-2-oxobutanoic acid (R05071, EC 1.1.1.86). Catalysed by ketol-acid reductoisomerase: ilvC (KG102_04495).
(3) 3-Hydroxy-3-methyl-2-oxobutanoic acid <=> (R)-2,3-Dihydroxy-3-methylbutanoate. (R)-2,3-Dihydroxy-3-methylbutanoate + NADP+ <=> 3-Hydroxy-3-methyl-2-oxobutanoic acid + NADPH + H+ (R04440, EC 1.1.1.86). Catalysed by ketol-acid reductoisomerase: ilvC.
* Alternative to steps 2-3: (S)-2-Acetolactate => (R)-2,3-Dihydroxy-3-methylbutanoate. (R)-2,3-Dihydroxy-3-methylbutanoate + NADP+ <=> (S)-2-Acetolactate + NADPH + H+ (R04439, EC 1.1.1.86). Catalysed by ketol-acid reductoisomerase: ilvC.
(4) (R)-2,3-Dihydroxy-3-methylbutanoate => 3-Methyl-2-oxobutanoic acid. (R)-2,3-Dihydroxy-3-methylbutanoate <=> 3-Methyl-2-oxobutanoic acid + H2O (R04441, EC 4.2.1.9). Catalysed by dihydroxy-acid dehydratase: ilvD (KG102_04445).
(5) 3-Methyl-2-oxobutanoic acid => L-Valine. L-Valine + 2-Oxoglutarate <=> 3-Methyl-2-oxobutanoic acid + L-Glutamate (R01214, EC 2.6.1.42). Catalysed by branched-chain amino acid aminotransferase: KG102_04515, KG102_09635.
(6) New starting compound: 2-Oxobutanoate => (S)-2-Aceto-2-hydroxybutanoate. Pyruvate + 2-Oxobutanoate <=> (S)-2-Aceto-2-hydroxybutanoate + CO2 (R08648, EC 2.2.1.6). Catalysed by acetolactate synthase I/II/III large subunit: KG102_04485, KG102_08665; acetolactate synthase I/III small subunit: ilvN.
(7) (S)-2-Aceto-2-hydroxybutanoate <=> (R)-3-Hydroxy-3-methyl-2-oxopentanoate (R05069, EC 1.1.1.86). Catalysed by ketol-acid reductoisomerase: ilvC.
(8) (R)-3-Hydroxy-3-methyl-2-oxopentanoate <=> (R)-2,3-Dihydroxy-3-methylpentanoate. (R)-2,3-Dihydroxy-3-methylpentanoate + NADP+ <=> (R)-3-Hydroxy-3-methyl-2-oxopentanoate + NADPH + H+ (R05068, EC 1.1.1.86). Catalysed by ketol-acid reductoisomerase: ilvC.
(9) (R)-2,3-Dihydroxy-3-methylpentanoate => (S)-3-Methyl-2-oxopentanoic acid. (R)-2,3-Dihydroxy-3-methylpentanoate <=> (S)-3-Methyl-2-oxopentanoic acid + H2O (R05070, EC 4.2.1.9). Catalysed by dihydroxy-acid dehydratase: ilvD.
(10) (S)-3-Methyl-2-oxopentanoic acid => L-Isoleucine. L-Isoleucine + 2-Oxoglutarate <=> (S)-3-Methyl-2-oxopentanoic acid + L-Glutamate (R02199, EC 2.6.1.42). Catalysed by branched-chain amino acid aminotransferase: KG102_04515, KG102_09635.

[Leucine biosynthesis, 2-oxoisovalerate => 2-oxoisocaproate (module M00432, complete in this genome)]
(1) 3-Methyl-2-oxobutanoic acid + Acetyl-CoA => alpha-Isopropylmalate. alpha-Isopropylmalate + CoA <=> Acetyl-CoA + 3-Methyl-2-oxobutanoic acid + H2O (R01213, EC 2.3.3.13). Catalysed by 2-isopropylmalate synthase: cimA (KG102_04530), leuA (KG102_11100).
(2) alpha-Isopropylmalate <=> (2R,3S)-3-Isopropylmalate. alpha-Isopropylmalate <=> 2-Isopropylmaleate + H2O (R03968, EC 4.2.1.33). Catalysed by 3-isopropylmalate/(R)-2-methylmalate dehydratase large subunit: leuC (KG102_11675); 3-isopropylmalate/(R)-2-methylmalate dehydratase small subunit: leuD (KG102_11670). Then: (2R,3S)-3-Isopropylmalate <=> 2-Isopropylmaleate + H2O (R04001, EC 4.2.1.33). Catalysed by 3-isopropylmalate/(R)-2-methylmalate dehydratase large subunit: leuC; 3-isopropylmalate/(R)-2-methylmalate dehydratase small subunit: leuD.
(3) (2R,3S)-3-Isopropylmalate => 4-Methyl-2-oxopentanoate. (2R,3S)-3-Isopropylmalate + NAD+ <=> (2S)-2-Isopropyl-3-oxosuccinate + NADH + H+ (R04426, EC 1.1.1.85). Catalysed by 3-isopropylmalate dehydrogenase: KG102_04510. Then: 4-Methyl-2-oxopentanoate + CO2 <=> (2S)-2-Isopropyl-3-oxosuccinate (R01652). Non-enzymatic.

[Isoleucine biosynthesis, pyruvate => 2-oxobutanoate (module M00535, partly present)]
(1) Pyruvate => (R)-2-Methylmalate. Reaction R07399. No gene is listed for this step.
(2) (R)-2-Methylmalate => 2-Methylmaleate. (R)-2-Methylmalate <=> 2-Methylmaleate + H2O (R03896, EC 4.2.1.35). Catalysed by 3-isopropylmalate/(R)-2-methylmalate dehydratase large subunit: leuC; 3-isopropylmalate/(R)-2-methylmalate dehydratase small subunit: leuD.
(3) 2-Methylmaleate => D-erythro-3-Methylmalate. 2-Methylmaleate + H2O <=> D-erythro-3-Methylmalate (R03898, EC 4.2.1.35). Catalysed by 3-isopropylmalate/(R)-2-methylmalate dehydratase large subunit: leuC; 3-isopropylmalate/(R)-2-methylmalate dehydratase small subunit: leuD.
(4) D-erythro-3-Methylmalate => 2-Oxobutanoate. 2-Oxobutanoate + CO2 + NADH + H+ <=> D-erythro-3-Methylmalate + NAD+ (R00994, EC 1.1.1.85). Catalysed by 3-isopropylmalate dehydrogenase: KG102_04510.

[Further reactions]
* L-Threonine => 2-Oxobutanoate. L-Threonine <=> 2-Oxobutanoate + Ammonia (R00996, EC 4.3.1.19). Catalysed by threonine dehydratase: KG102_03280.
* 3-Methyl-2-oxobutanoic acid <=> L-Valine. L-Valine + Pyruvate <=> 3-Methyl-2-oxobutanoic acid + L-Alanine (R01215, EC 2.6.1.66). Catalysed by alanine-synthesizing transaminase: KG102_02095.
* L-Leucine <=> 4-Methyl-2-oxopentanoate. L-Leucine + 2-Oxoglutarate <=> 4-Methyl-2-oxopentanoate + L-Glutamate (R01090, EC 2.6.1.42). Catalysed by branched-chain amino acid aminotransferase: KG102_04515, KG102_09635.

[Modules complete in this genome]
* Valine/isoleucine biosynthesis, pyruvate => valine / 2-oxobutanoate => isoleucine (M00019)
* Isoleucine biosynthesis, threonine => 2-oxobutanoate => isoleucine (M00570)
* Leucine biosynthesis, 2-oxoisovalerate => 2-oxoisocaproate (M00432)
